Biosynthesis of unsaturated fatty acids in unclassified Clostridium (metagenomic species pangenome msp_1866)
Subsystem of Gut microbiome atlas model msp_1866, a genome-scale metabolic model of unclassified Clostridium (metagenomic species pangenome msp_1866). It holds 6 reactions.
The model file names no subsystems; reactions are grouped by the subsystem or pathway that their identifiers have in BiGG, VMH, KEGG or MetaCyc, so a group may be only a fragment of its pathway.

1. rxn07573, EC 1.1.1.-
   NADPH + H+ + 3-Oxostearoyl-CoA → NADP + 3-Hydroxystearoyl-CoA  (cytosol)

2. fatty-acid-CoA thioesterase (octadecanoate), EC 3.1.2.2
   H2O + strcoa → CoA + H+ + ocdca  (cytosol)

3. Oleoyl-CoA hydrolase, EC 3.1.2.2
   H2O + Oleoyl-CoA → CoA + H+ + Oleate  (cytosol)

4. Linoleoyl-CoA hydrolase, EC 3.1.2.2
   H2O + Linoleoyl-CoA → CoA + H+ + Linoleate  (cytosol)

5. rxn11713, EC 3.1.2.2
   H2O + alpha-Linolenoyl-CoA → CoA + H+ + Linolenate  (cytosol)

6. rxn11716, EC 3.1.2.2
   H2O + gamma-Linolenoyl-CoA → CoA + H+ + Gamolenic acid  (cytosol)